Heme O biosynthesis in Streptomyces montanus

Class: Porphyrin-containing compound metabolism. Proteins placed by automatic annotation (unreviewed entries).

Sub-pathway: heme O from protoheme
Step 1 of 1: heme o synthase (EC 2.5.1.141). Genes: ctaB (FE633_30410, A0A5R9FH07)
  heme b + (2E,6E)-farnesyl diphosphate + H2O = Fe(II)-heme o + diphosphate [RHEA:28070]
